Protein processing in endoplasmic reticulum - Paenibacillus tundrae
KEGG pathway ptun04141
Organism: Paenibacillus tundrae (Prokaryotes > Bacteria > Bacilli > Paenibacillus)
Genes are placed on KEGG's reference pathway by orthology. The organism may not use every step.
Only part of this genome's gene assignments is listed here.
Class: Genetic Information Processing > Folding, sorting and degradation

Genes:
* V6W81_16020: Hsp20/alpha crystallin family protein [K13993]
